Organism: Mus musculus
Source: Rat Genome Database disease ontology annotations
Evidence codes: ISO sequence orthology

Genes annotated directly (1):
- Nsd3 (nuclear receptor binding SET domain protein 3): ISO from ClinVar PMID:25741868

Disease: NUT midline carcinoma
A carcinoma that is characterized by a BRD4-NUT translocation involving the rearrangement of the bromodomain-containing protein 4 (BRD4) and the gene encoding nuclear protein of the testis (NUT) at 15q14, BRD4-NUT t(15;19)(q14;q13.1) and arises from midline epithelial structures, most commonly the head, neck, and mediastinum.
Identifier: DOID:0060463
Synonyms: nuclear protein in testis midline carcinoma
Parent terms: is a carcinoma
